NAD biosynthesis in Austwickia chelonae LK16-18

Genome GCF_003391095.1 (Actinomycetota); 7 of 9 orthologous groups present.

- NadB, Aspartate oxidase (COG0029; EC 1.4.3.16): DX923_RS05970 (WP_116113398.1, 515 aa)
  L-aspartate + O2 = iminosuccinate + H2O2
- NadA, Quinolinate synthase (COG0379; EC 2.5.1.72): DX923_RS05975 (WP_116113400.1, 331 aa)
  iminosuccinate + dihydroxyacetone phosphate = quinolinate + phosphate + 2 H2O + H(+)
- NadC, Nicotinate-nucleotide pyrophosphorylase (COG0157; EC 2.4.2.19): DX923_RS05965 (WP_240322772.1, 274 aa)
  nicotinate beta-D-ribonucleotide + CO2 + diphosphate = quinolinate + 5-phospho-alpha-D-ribose 1-diphosphate + 2 H(+)
- PncB, Nicotinate phosphoribosyltransferase (COG1488; EC 6.3.4.21): DX923_RS08345 (WP_116114051.1, 434 aa)
  5-phospho-alpha-D-ribose 1-diphosphate + nicotinate + ATP + H2O = nicotinate beta-D-ribonucleotide + ADP + phosphate + diphosphate
- NadD, Nicotinate mononucleotide adenylyltransferase (COG1057; EC 2.7.7.18): DX923_RS04870 (WP_116113100.1, 208 aa)
  nicotinate beta-D-ribonucleotide + ATP + H(+) = deamido-NAD(+) + diphosphate
- NadE, NAD+ synthase (COG0171; EC 6.3.1.5): DX923_RS10520 (WP_116114705.1, 679 aa)
  deamido-NAD(+) + NH4(+) + ATP = AMP + diphosphate + NAD(+) + H(+)
- PncC, Nicotinamide mononucleotide deamidase (COG1546; EC 3.5.1.42): DX923_RS07080 (WP_116113708.1, 164 aa)
  beta-nicotinamide D-ribonucleotide + H2O = nicotinate beta-D-ribonucleotide + NH4(+)
Not found in this genome: NadR (COG1056), NadR3 (COG3172)
